Organism: Microvirga makkahensis. Proteins placed by automatic annotation (unreviewed entries).

Sub-pathway: L-cysteine from L-serine
Step 1 of 2: serine O-acetyltransferase (EC 2.3.1.30). Genes: cysE (GR328_00425, A0A7X3MN40)
  L-serine + acetyl-CoA = O-acetyl-L-serine + CoA [RHEA:24560]

Pathway: L-cysteine biosynthesis (amino-acid biosynthesis) in Microvirga makkahensis.
